Pathway: Virion - Rotavirus - Pogona vitticeps (central bearded dragon)
KEGG pathway pvt03271
Organism: Pogona vitticeps (central bearded dragon) (Eukaryotes > Animals > Reptiles > Squamata)
Genes are placed on KEGG's reference pathway by orthology. The organism may not use every step.
Class: Genetic Information Processing > Information processing in viruses

Genes:
* ITGB1 (110082773): integrin beta-1 isoform X1 [K05719]
* ITGA2 (110073896): integrin alpha-2 [K06481]
